A KEGG organism pathway
Organism: Noviherbaspirillum sp. UKPF54 (Prokaryotes > Bacteria > Betaproteobacteria > Noviherbaspirillum)
Genes are placed on KEGG's reference pathway by orthology. The organism may not use every step.

## Reactions
* UDP-glucose => UDP-glucuronate. UDP-glucose + H2O + 2 NAD+ <=> UDP-glucuronate + 2 NADH + 2 H+ (R00286, EC 1.1.1.22). Catalysed by UDPglucose 6-dehydrogenase: FAY22_12645.
* D-Glucuronolactone <=> D-Glucarate. D-Glucuronolactone + NAD+ + 2 H2O <=> D-Glucarate + NADH + H+ (R02957, EC 1.2.1.3). Catalysed by aldehyde dehydrogenase (NAD+): FAY22_19525, FAY22_17185.
* 2,5-Dioxopentanoate <=> 2-Oxoglutarate. 2,5-Dioxopentanoate + NADP+ + H2O <=> 2-Oxoglutarate + NADPH + H+ (R00264, EC 1.2.1.3). Catalysed by aldehyde dehydrogenase (NAD+): FAY22_19525, FAY22_17185.

This pathway is Ascorbate and aldarate metabolism - Noviherbaspirillum sp. UKPF54.
KEGG pathway nok00053
Class: Metabolism > Carbohydrate metabolism
